Organism: Duganella callida. Proteins placed by automatic annotation (unreviewed entries).

Sub-pathway: heme O from protoheme
Step 1 of 1: heme o synthase (EC 2.5.1.141). Genes: ctaB (E4L98_09610, A0A4Y9SP08)
  heme b + (2E,6E)-farnesyl diphosphate + H2O = Fe(II)-heme o + diphosphate [RHEA:28070]

Pathway: heme O biosynthesis (porphyrin-containing compound metabolism) in Duganella callida.
